Organism: Legionella waltersii. Proteins placed by automatic annotation (unreviewed entries).

Sub-pathway: FAD from FMN
Step 1 of 1: FAD synthase (EC 2.7.7.2); riboflavin kinase (EC 2.7.1.26). Genes: ribF (Lwal_0407, A0A0W1ANL9)
  FMN + ATP + H(+) = FAD + diphosphate [RHEA:17237]
  riboflavin + ATP = FMN + ADP + H(+) [RHEA:14357]

Pathway: FAD biosynthesis (cofactor biosynthesis) in Legionella waltersii.
